Organism: Caldicellulosiruptor owensensis OL. Proteins placed by automatic annotation (unreviewed entries).

Sub-pathway: 2-amino-4-hydroxy-6-hydroxymethyl-7,8-dihydropteridine diphosphate from 7,8-dihydroneopterin triphosphate
Step 4 of 4: 2-amino-4-hydroxy-6-hydroxymethyldihydropteridine diphosphokinase (EC 2.7.6.3). Genes: Calow_0149 (E4Q2C9)
  6-hydroxymethyl-7,8-dihydropterin + ATP = (7,8-dihydropterin-6-yl)methyl diphosphate + AMP + H(+) [RHEA:11412]

Sub-pathway: 7,8-dihydrofolate from 2-amino-4-hydroxy-6-hydroxymethyl-7,8-dihydropteridine diphosphate and 4-aminobenzoate
Step 1 of 2: dihydropteroate synthase (EC 2.5.1.15). Genes: Calow_0147 (E4Q2C7)
  (7,8-dihydropterin-6-yl)methyl diphosphate + 4-aminobenzoate = 7,8-dihydropteroate + diphosphate [RHEA:19949]

Pathway: tetrahydrofolate biosynthesis (cofactor biosynthesis) in Caldicellulosiruptor owensensis OL.
